Phosphatidylcholine biosynthesis in Brenthis ino

Class: Phospholipid metabolism. Proteins placed by automatic annotation (unreviewed entries).

Other members. Genes: BINO364_LOCUS8731 (A0A8J9VJI8)
